Chloroalkane and chloroalkene degradation in Flavonifractor sp. 2789STDY5834931 / Clostridiales bacterium CCNA10 (metagenomic species pangenome msp_0342)
Subsystem of Gut microbiome atlas model msp_0342, a genome-scale metabolic model of Flavonifractor sp. 2789STDY5834931 / Clostridiales bacterium CCNA10 (metagenomic species pangenome msp_0342). It holds 5 reactions.
The model file names no subsystems; reactions are grouped by the subsystem or pathway that their identifiers have in BiGG, VMH, KEGG or MetaCyc, so a group may be only a fragment of its pathway.

reaction | equation | compartment | EC | gene rule | PMID
Chloroacetaldehyde:NAD+ oxidoreductase | H2O + NAD + 2-Chloroethanal => NADH + 2 H+ + Chloroacetic acid | cytosol | 1.2.1.3 | - | -
trans-3-Chloro-2-propene-1-ol:NAD+ oxidoreductase | NAD + trans-3-Chloro-2-propene-1-ol <=> NADH + H+ + 3-Chloroallyl aldehyde | cytosol | 1.1.1.1 | - | -
rxn03552 | H2O + 3-Chloroallyl aldehyde => 3 H+ + trans-3-Chloroacrylic acid | cytosol | 1.2.1.3 | - | -
cis-3-Chloro-2-propene-1-ol:NAD+ oxidoreductase | NAD + cis-3-Chloro-2-propene-1-ol <=> NADH + H+ + cis-3-Chloroallyl aldehyde | cytosol | 1.1.1.1 | - | -
rxn06890 | H2O + cis-3-Chloroallyl aldehyde => 3 H+ + cis-3-Chloroacrylic acid | cytosol | 1.2.1.3 | - | -